A KEGG organism pathway
Organism: Punctularia strigosozonata (Eukaryotes > Fungi > Basidiomycetes > Agaricomycetes)
The steps and any description are KEGG's general ones. This genome's genes are matched to them by orthology.

Reaction sequence 1
(1) Dimethylallyl diphosphate + Isopentenyl diphosphate => Geranyl diphosphate. Dimethylallyl diphosphate + Isopentenyl diphosphate <=> Diphosphate + Geranyl diphosphate (R01658, EC 2.5.1.1). Catalysed by farnesyl diphosphate synthase: PUNSTDRAFT_93158; geranylgeranyl diphosphate synthase, type III: PUNSTDRAFT_127324, PUNSTDRAFT_52058.
(2) Geranyl diphosphate + Isopentenyl diphosphate => trans,trans-Farnesyl diphosphate. Geranyl diphosphate + Isopentenyl diphosphate <=> Diphosphate + trans,trans-Farnesyl diphosphate (R02003, EC 2.5.1.10). Catalysed by farnesyl diphosphate synthase: PUNSTDRAFT_93158; geranylgeranyl diphosphate synthase, type III: PUNSTDRAFT_127324, PUNSTDRAFT_52058.
(3) trans,trans-Farnesyl diphosphate + Isopentenyl diphosphate => Geranylgeranyl diphosphate. trans,trans-Farnesyl diphosphate + Isopentenyl diphosphate <=> Diphosphate + Geranylgeranyl diphosphate (R02061, EC 2.5.1.29). Catalysed by geranylgeranyl diphosphate synthase, type III: PUNSTDRAFT_127324, PUNSTDRAFT_52058.

Reaction sequence 2 (genes listed for only part of it)
(1) Acetyl-CoA <=> Acetoacetyl-CoA. 2 Acetyl-CoA <=> CoA + Acetoacetyl-CoA (R00238, EC 2.3.1.9). Catalysed by acetyl-CoA C-acetyltransferase: PUNSTDRAFT_119608, PUNSTDRAFT_133900.
(2) Acetoacetyl-CoA + Acetyl-CoA => (S)-3-Hydroxy-3-methylglutaryl-CoA. (S)-3-Hydroxy-3-methylglutaryl-CoA + CoA <=> Acetyl-CoA + H2O + Acetoacetyl-CoA (R01978, EC 2.3.3.10). Catalysed by hydroxymethylglutaryl-CoA synthase: PUNSTDRAFT_51499, PUNSTDRAFT_55949.
(3) (S)-3-Hydroxy-3-methylglutaryl-CoA => (R)-Mevalonate. (R)-Mevalonate + CoA + 2 NADP+ <=> (S)-3-Hydroxy-3-methylglutaryl-CoA + 2 NADPH + 2 H+ (R02082, EC 1.1.1.34). Catalysed by hydroxymethylglutaryl-CoA reductase (NADPH): PUNSTDRAFT_86951.
(4) (R)-Mevalonate => (R)-5-Phosphomevalonate. Reaction R02245. No gene is listed for this step.
(5) (R)-5-Phosphomevalonate => (R)-5-Diphosphomevalonate. ATP + (R)-5-Phosphomevalonate <=> ADP + (R)-5-Diphosphomevalonate (R03245, EC 2.7.4.2). Catalysed by phosphomevalonate kinase: PUNSTDRAFT_63219.
(6) (R)-5-Diphosphomevalonate => Isopentenyl diphosphate. ATP + (R)-5-Diphosphomevalonate <=> ADP + Orthophosphate + Isopentenyl diphosphate + CO2 (R01121, EC 4.1.1.33). Catalysed by diphosphomevalonate decarboxylase: PUNSTDRAFT_83965.
(7) Isopentenyl diphosphate <=> Dimethylallyl diphosphate (R01123, EC 5.3.3.2). Catalysed by isopentenyl-diphosphate Delta-isomerase: PUNSTDRAFT_56472.

Further reactions
trans,trans-Farnesyl diphosphate => ditrans,polycis-Polyprenyl diphosphate. trans,trans-Farnesyl diphosphate + n Isopentenyl diphosphate <=> ditrans,polycis-Polyprenyl diphosphate + n Diphosphate (R05556, EC 2.5.1.87). Catalysed by ditrans,polycis-polyprenyl diphosphate synthase: PUNSTDRAFT_45515.
trans,trans-Farnesyl diphosphate => all-trans-Hexaprenyl diphosphate. trans,trans-Farnesyl diphosphate + 3 Isopentenyl diphosphate <=> all-trans-Hexaprenyl diphosphate + 3 Diphosphate (R09245, EC 2.5.1.83). Catalysed by hexaprenyl diphosphate synthase: PUNSTDRAFT_25993.
trans,trans-Farnesyl diphosphate => S-Farnesyl protein. trans,trans-Farnesyl diphosphate + Protein-cysteine <=> S-Farnesyl protein + Diphosphate (R09844, EC 2.5.1.58). Catalysed by protein farnesyltransferase subunit beta: PUNSTDRAFT_121677; protein farnesyltransferase/geranylgeranyltransferase type-1 subunit alpha: PUNSTDRAFT_114041.
S-Farnesyl protein => Protein C-terminal S-farnesyl-L-cysteine. S-Farnesyl protein + H2O <=> Protein C-terminal S-farnesyl-L-cysteine + Peptide (R09845, EC 3.4.24.84). Catalysed by STE24 endopeptidase: PUNSTDRAFT_136660; intramembrane prenyl-peptidase: PUNSTDRAFT_111105.
Protein C-terminal S-farnesyl-L-cysteine => Protein C-terminal S-farnesyl-L-cysteine methyl ester. S-Adenosyl-L-methionine + Protein C-terminal S-farnesyl-L-cysteine <=> S-Adenosyl-L-homocysteine + Protein C-terminal S-farnesyl-L-cysteine methyl ester (R04496, EC 2.1.1.100). Catalysed by protein-S-isoprenylcysteine O-methyltransferase: PUNSTDRAFT_99937.
Farnesylcysteine => 2-trans,6-trans-Farnesal. Farnesylcysteine + Oxygen + H2O <=> 2-trans,6-trans-Farnesal + L-Cysteine + Hydrogen peroxide (R09562, EC 1.8.3.5, 1.8.3.6). Catalysed by prenylcysteine oxidase / farnesylcysteine lyase: PUNSTDRAFT_94528, PUNSTDRAFT_94532.
Geranylgeranyl diphosphate => all-trans-Hexaprenyl diphosphate. Geranylgeranyl diphosphate + 2 Isopentenyl diphosphate <=> all-trans-Hexaprenyl diphosphate + 2 Diphosphate (R09246, EC 2.5.1.82). Catalysed by hexaprenyl diphosphate synthase: PUNSTDRAFT_25993.

Compounds on the reference map, across all species
Pyruvate; Acetyl-CoA; D-Glyceraldehyde 3-phosphate; Isopentenyl diphosphate; Dimethylallyl diphosphate; Acetoacetyl-CoA; Geranyl diphosphate; Geranylgeranyl diphosphate; (S)-3-Hydroxy-3-methylglutaryl-CoA; (R)-Mevalonate; trans,trans-Farnesyl diphosphate; (R)-5-Phosphomevalonate; (2E,6E)-Farnesol; (R)-5-Diphosphomevalonate; all-trans-Hexaprenyl diphosphate; cis-1,4-Polyisoprene; 2-trans,6-trans-Farnesal; all-trans-Nonaprenyl diphosphate; all-trans-Octaprenyl diphosphate; all-trans-Heptaprenyl diphosphate; all-trans-Pentaprenyl diphosphate; Protein C-terminal S-farnesyl-L-cysteine; di-trans,poly-cis-Undecaprenyl diphosphate; Protein C-terminal S-farnesyl-L-cysteine methyl ester; Phytyl diphosphate; ditrans,polycis-Polyprenyl diphosphate; Polyprenol; 2-C-Methyl-D-erythritol 4-phosphate; 4-(Cytidine 5'-diphospho)-2-C-methyl-D-erythritol; 2-Phospho-4-(cytidine 5'-diphospho)-2-C-methyl-D-erythritol; 1-Deoxy-D-xylulose 5-phosphate; 2-C-Methyl-D-erythritol 2,4-cyclodiphosphate; 1-Hydroxy-2-methyl-2-butenyl 4-diphosphate; Isoprene; 2-cis,6-trans-Farnesyl diphosphate; all-trans-Decaprenyl diphosphate; trans,octacis-Decaprenyl diphosphate; Farnesylcysteine; 2-cis,6-cis-Farnesyl diphosphate; tritrans,heptacis-Undecaprenyl diphosphate; trans,polycis-Polyprenyl diphosphate; S-Farnesyl protein; trans,trans-Farnesyl phosphate; Isopentenyl phosphate; (R)-Mevalonate 3-phosphate; (R)-Mevalonate 3,5-bisphosphate; trans-Anhydromevalonate 5-phosphate

Name of this pathway: Terpenoid backbone biosynthesis - Punctularia strigosozonata
KEGG pathway psq00900
Class: Metabolism > Metabolism of terpenoids and polyketides

Terpenoids, also known as isoprenoids, are a large class of natural products consisting of isoprene (C5) units. There are two biosynthetic pathways, the mevalonate pathway and the non-mevalonate pathway or the MEP/DOXP pathway, for the terpenoid building blocks: isopentenyl diphosphate (IPP) and dimethylallyl diphosphate (DMAPP). The action of prenyltransferases then generates higher-order building blocks: geranyl diphosphate (GPP), farsenyl diphosphate (FPP), and geranylgeranyl diphosphate (GGPP), which are the precursors of monoterpenoids (C10), sesquiterpenoids (C15), and diterpenoids (C20), respectively. Condensation of these building blocks gives rise to the precursors of sterols (C30) and carotenoids (C40). The MEP/DOXP pathway is absent in higher animals and fungi, but in green plants the MEP/DOXP and mevalonate pathways co-exist in separate cellular compartments. The MEP/DOXP pathway, operating in the plastids, is responsible for the formation of essential oil monoterpenes and linalyl acetate, some sesquiterpenes, diterpenes, and carotenoids and phytol. The mevalonate pathway, operating in the cytosol, gives rise to triterpenes, sterols, and most sesquiterpenes.

Modules complete in this genome
C10-C20 isoprenoid biosynthesis, non-plant eukaryotes (M00367)

Related pathways
Glycolysis / Gluconeogenesis; Steroid biosynthesis; Ubiquinone and other terpenoid-quinone biosynthesis; Cysteine and methionine metabolism; N-Glycan biosynthesis; Sesquiterpenoid and triterpenoid biosynthesis
